MapMan bin: Protein biosynthesis > ribosome biogenesis > large ribosomal subunit (LSU) > LSU proteome > component RPL41
Species: Arabidopsis thaliana
Database: MapMan bin assignment (PLAZA 5.0)
Identifier: 17.1.2.1.44
Parent bin: Protein biosynthesis > ribosome biogenesis > large ribosomal subunit (LSU) > LSU proteome

Genes assigned to this bin (5):
AT3G56020, AT3G11120, AT1G56045, AT2G40205, AT3G08520
